Organism: Pseudomonas orientalis. Proteins placed by automatic annotation (unreviewed entries).

Member: 3-hydroxyisobutyrate dehydrogenase (EC 1.1.1.31). Genes: SAMN04490197_2719 (A0A1H2FNI7)
  3-hydroxy-2-methylpropanoate + NAD(+) = 2-methyl-3-oxopropanoate + NADH + H(+) [RHEA:17681]

Pathway: L-valine degradation (amino-acid degradation) in Pseudomonas orientalis.
